Organism: Rattus norvegicus (translated from human by orthology)
Evidence: text mining, prediction, high-throughput screens or automatic expansion of pathway diagrams; not curated as such by hand

Text-mined or predicted regulation:
1. Prkcb (Protein kinase C beta type) acts on [this gene product] [NetworKIN; PMID 17570479]
2. Transcription factors without a cited paper, each regulates transcription of [this gene product]: A0A8I5ZMQ8, A6IHU9, Ets1, Fos, Foxa1, Gata2, Gata3, Hnf4a, Mitf, Prdm14, Tfap2c, Tp53 [PAZAR, DoRothEA confidence D]; A0A8I5ZPH2, Nr4a1 [ReMap, DoRothEA confidence D]; Spi1 [HOCOMOCO, JASPAR, PAZAR, DoRothEA confidence C]

Target: Dnajc13
Identifier: A0A8I6AFJ7